Betaine biosynthesis via choline pathway in Spizaetus tyrannus

Class: Amine and polyamine biosynthesis. Proteins placed by automatic annotation (unreviewed entries).

Sub-pathway: betaine aldehyde from choline (cytochrome c reductase route)
Step 1 of 1: choline dehydrogenase (EC 1.1.99.1). Genes: Chdh (SPITYR_R12369, A0A7L0BU30)
  choline + A = betaine aldehyde + AH2 [RHEA:17433]
